MapMan bin: RNA biosynthesis > transcriptional regulation > transcription factor (MADS/AGL)
Species: Trochodendron aralioides
Database: MapMan bin assignment (PLAZA 5.0)
Identifier: 15.5.14
Parent bin: RNA biosynthesis > transcriptional regulation

Genes assigned to this bin (84):
TAR138G0002, TAR154G0002, TAR285G0001, TAR285G0004, TAR361G0001, TAR362G0043, TAR362G0056, TAR362G0241, TAR362G0474, TAR362G0500, TAR362G0570, TAR362G0722, TAR362G0747, TAR362G0982, TAR362G1006, TAR362G1158, TAR362G1166, TAR362G1243, TAR365G0038, TAR365G0201, TAR365G0383, TAR365G0777, TAR365G0895, TAR365G1078, TAR371G0181,
TAR371G0236, TAR371G0477, TAR371G0720, TAR371G0984, TAR374G0034, TAR374G0861, TAR374G1348, TAR376G0258, TAR376G0431, TAR376G0693, TAR376G0844, TAR381G0213, TAR381G0218, TAR381G0328, TAR381G0641, TAR381G0994, TAR381G1243, TAR383G0980, TAR426G0002, TAR535G0002, TAR622G0097, TAR622G0270, TAR622G0453, TAR622G1326, TAR624G0600,
TAR624G0828, TAR624G0996, TAR625G0022, TAR625G0088, TAR625G0222, TAR625G0300, TAR625G0700, TAR625G0813, TAR625G0923, TAR625G1000, TAR625G1049, TAR626G0241, TAR627G1125, TAR628G0334, TAR628G0493, TAR628G0497, TAR628G0844, TAR628G1136, TAR628G1329, TAR628G1410, TAR628G1507, TAR629G1233, TAR629G1408, TAR629G2282, TAR629G2386,
TAR633G0326, TAR633G2262, TAR636G0038, TAR636G1036, TAR636G1525, TAR636G2012, TAR636G2055, TAR636G2648, TAR636G2894
